MapMan bin: RNA biosynthesis > organelle machinery > RNA polymerase activities > plastid-encoded RNA polymerase (PEP) complex > essential co-factor components > component PAP9/FSD2
Species: Ceratophyllum demersum
Database: MapMan bin assignment (PLAZA 5.0)
Identifier: 15.6.1.2.2.9
Parent bin: RNA biosynthesis > organelle machinery > RNA polymerase activities > plastid-encoded RNA polymerase (PEP) complex > essential co-factor components

Genes assigned to this bin (3):
- CDE12G0190
- CDE06G2709
- CDE06G0244
